Minicystis-rosea (paromita98/RECONSTRUCTION-OF-GENOME-SCALE-METABOLIC-MODEL): phospholipid remodeling (phosphatidate, yeast)
Organism: Minicystis rosea
17 reactions.

- Acyl-CoA + 2-Acyl-sn-glycerol 3-phosphate -> H+ + CoA + 1,2-diacyl-sn-glycerol 3-phosphate in the cytosol. Acyl-CoA:2-acyl-sn-glycerol-3-phosphate O-acyltransferase (EC 2.3.1.51), no gene assigned. KEGG R02242; MetaNetX MNXR107401.
- H+ + Dodecanoyl-ACP + 1-dodecanoyl-sn-glycerol 3-phosphate -> ACP + 1,2-didodecanoyl-sn-glycerol 3-phosphate in the cytosol. 1-tetradecanoyl-sn-glycerol 3-phosphate O-acyltransferase (n-C12:0) (EC 2.3.1.51), no gene assigned.
- H+ + Myristoyl-ACP + 1-tetradecanoyl-sn-glycerol 3-phosphate <-> ACP + 1,2-ditetradecanoyl-sn-glycerol 3-phosphate in the cytosol. 1-tetradecanoyl-sn-glycerol 3-phosphate O-acyltransferase (n-C14:0) (EC 2.3.1.51), no gene assigned. MetaNetX MNXR120588.
- Tetradecenoyl-ACP + 1-tetradec-7-enoyl-sn-glycerol 3-phosphate -> ACP + 1,2-ditetradec-7-enoyl-sn-glycerol 3-phosphate in the cytosol. 1-tetradec-7-enoyl-sn-glycerol 3-phosphate O-acyltransferase (n-C14:1) (EC 2.3.1.51), no gene assigned.
- Palmitoyl-ACP + 1-hexadecanoyl-sn-glycerol 3-phosphate -> ACP + 1,2-dihexadecanoyl-sn-glycerol 3-phosphate in the cytosol. 1-hexadecanoyl-sn-glycerol 3-phosphate O-acyltransferase (n-C16:0) (EC 2.3.1.51), no gene assigned.
- Hexadecenoyl-ACP + 1-hexadec-9-enoyl-sn-glycerol 3-phosphate -> ACP + 1,2-dihexadec-9-enoyl-sn-glycerol 3-phosphate in the cytosol. 1-hexadec-7-enoyl-sn-glycerol 3-phosphate O-acyltransferase (n-C16:1) (EC 2.3.1.51), no gene assigned.
- H+ + Octadecanoyl-ACP + 1-octadecanoyl-sn-glycerol 3-phosphate -> ACP + 1,2-dioctadecanoyl-sn-glycerol 3-phosphate in the cytosol. 1-octadecanoyl-sn-glycerol 3-phosphate O-acyltransferase (n-C18:0) (EC 2.3.1.51), no gene assigned.
- Octadecenoyl-ACP + 1-octadec-11-enoyl-sn-glycerol 3-phosphate -> ACP + 1,2-dioctadec-11-enoyl-sn-glycerol 3-phosphate in the cytosol. 1-octadec-7-enoyl-sn-glycerol 3-phosphate O-acyltransferase (n-C18:1) (EC 2.3.1.51), no gene assigned.
- Palmitoyl-CoA + 1-hexadecanoyl-sn-glycerol 3-phosphate -> CoA + 1,2-dihexadecanoyl-sn-glycerol 3-phosphate in the cytosol. palmitoyl-1-acylglycerol-3-phosphate O-acyltransferase (EC 2.3.1.51), no gene assigned.
- H+ + Myristoyl-CoA + 1-tetradecanoyl-sn-glycerol 3-phosphate -> CoA + 1,2-ditetradecanoyl-sn-glycerol 3-phosphate in the cytosol. myristoyl-1-acylglycerol-3-phosphate O-acyltransferase (EC 2.3.1.51), no gene assigned. MetaNetX MNXR120587.
- H+ + strcoa + 1-octadecanoyl-sn-glycerol 3-phosphate -> CoA + 1,2-dioctadecanoyl-sn-glycerol 3-phosphate in the cytosol. stearoyl-1-acylglycerol-3-phosphate O-acyltransferase (EC 2.3.1.51), no gene assigned.
- fa11coa + 1-isoheptadecanoyl-sn-glycerol 3-phosphate -> H+ + CoA + 1,2-diisoheptadecanoyl-sn-glycerol 3-phosphate in the cytosol. isoheptadecanoyl-1-acylglycerol-3-phosphate O-acyltransferase (EC 2.3.1.51), no gene assigned.
- fa12coa + 1-anteisoheptadecanoyl-sn-glycerol 3-phosphate -> H+ + CoA + 1,2-dianteisoheptadecanoyl-sn-glycerol 3-phosphate in the cytosol. anteisoheptadecanoyl-1-acylglycerol-3-phosphate O-acyltransferase (EC 2.3.1.51), no gene assigned.
- fa1coa + 1-isotetradecanoyl-sn-glycerol 3-phosphate -> H+ + CoA + 1,2-diisotetradecanoyl-sn-glycerol 3-phosphate in the cytosol. isotetradecanoyl-1-acylglycerol-3-phosphate O-acyltransferase (EC 2.3.1.51), no gene assigned.
- fa3coa + 1-isopentadecanoyl-sn-glycerol 3-phosphate -> H+ + CoA + 1,2-diisopentadecanoyl-sn-glycerol 3-phosphate in the cytosol. isopentadecanoyl-1-acylglycerol-3-phosphate O-acyltransferase (EC 2.3.1.51), no gene assigned.
- fa4coa + 1-anteisopentadecanoyl-sn-glycerol 3-phosphate -> H+ + CoA + 1,2-dianteisopentadecanoyl-sn-glycerol 3-phosphate in the cytosol. anteisopentadecanoyl-1-acylglycerol-3-phosphate O-acyltransferase (EC 2.3.1.51), no gene assigned.
- fa6coa + 1-isohexadecanoyl-sn-glycerol 3-phosphate -> H+ + CoA + 1,2-diisohexadecanoyl-sn-glycerol 3-phosphate in the cytosol. isohexadecanoyl-1-acylglycerol-3-phosphate O-acyltransferase (EC 2.3.1.51), no gene assigned.